UDP-N-acetyl-alpha-D-glucosamine biosynthesis in Niallia endozanthoxylica

Class: Nucleotide-sugar biosynthesis. Proteins placed by automatic annotation (unreviewed entries).

Sub-pathway: UDP-N-acetyl-alpha-D-glucosamine from N-acetyl-alpha-D-glucosamine 1-phosphate
Step 1 of 1: UDP-N-acetylglucosamine diphosphorylase (EC 2.7.7.23); glucosamine-1-phosphate N-acetyltransferase (EC 2.3.1.157). Genes: glmU (F4V44_26260, A0A5J5GWH0)
  N-acetyl-alpha-D-glucosamine 1-phosphate + UTP + H(+) = UDP-N-acetyl-alpha-D-glucosamine + diphosphate [RHEA:13509]
  alpha-D-glucosamine 1-phosphate + acetyl-CoA = N-acetyl-alpha-D-glucosamine 1-phosphate + CoA + H(+) [RHEA:13725]
